Organism: Drosophila busckii. Proteins placed by automatic annotation (unreviewed entries).

Other members. Genes: Dbus_chr3Lg1560 (A0A0M5IYX5)

Pathway: dopamine biosynthesis (catecholamine biosynthesis) in Drosophila busckii.
